Path2Models BMID000000141970: Cyanoamino acid metabolism
Organism: Cryptosporidium hominis TU502
3 reactions and 5 genes.
The model assigns no subsystems; reactions are grouped by the KEGG pathway of their KEGG reaction, so a group may be only a fragment of its pathway. Arrows are two-way because the pipeline did not curate directions.

- (6R)-5,10-methylenetetrahydrofolate + H2O + glycine ⇌ L-serine + (6S)-5,6,7,8-tetrahydrofolate in the intracellular. 5,10-Methylenetetrahydrofolate:glycine hydroxymethyltransferase (EC 2.1.2.1), encoded by Chro.80306 [Chro_80306] or MetaCyc_CHRO_80306_MONOMER or MetaCyc_CHRO_80302_MONOMER. KEGG R00945.
- H(+) + diphosphate(3-) + AMP + L-asparagine zwitterion ⇌ NH4(+) + ATP + L-aspartate(1-) in the intracellular. L-aspartate:ammonia ligase (AMP-forming) (EC 6.3.1.1, 6.3.5.4), encoded by Chro.50501 [Chro_50501] or MetaCyc_CHRO_30020_MONOMER. KEGG R00483.
- NH4(+) + L-aspartate(1-) ⇌ L-asparagine zwitterion + H2O in the intracellular. L-Asparagine amidohydrolase (EC 3.5.1.1, 3.5.1.38, 3.5.5.4), encoded by Chro.50501 [Chro_50501]. KEGG R00485.

Genes: Chro.50501, MetaCyc_CHRO_30020_MONOMER, Chro.80306, MetaCyc_CHRO_80306_MONOMER, MetaCyc_CHRO_80302_MONOMER